Organism: Oryza sativa ssp. japonica
Source: MapMan bin assignment (PLAZA 5.0)

Complex (5):
- LOC4341029 (FKBP12-interacting protein of 37 kDa)
- LOC4348759 (N6-adenosine-methyltransferase non-catalytic subunit MTB)
- LOC4324378 (N6-adenosine-methyltransferase non-catalytic subunit MTB)
- LOC4330284 (mRNA m(6)A methyltransferase)
- LOC4331618 (N6-adenosine-methyltransferase non-catalytic subunit MTB)

E3 ubiquitin ligase (1):
LOC4348994

MapMan bin: RNA processing > RNA modification > mRNA methylation > adenosine N6-methylation
Identifier: 16.5.8.1
Parent bin: RNA processing > RNA modification > mRNA methylation
Child terms with annotated genes: RNA processing > RNA modification > mRNA methylation > adenosine N6-methylation > adenosine N6-methyltransferase complex (5); RNA processing > RNA modification > mRNA methylation > adenosine N6-methylation > E3 ubiquitin ligase (HAKAI) (1)
